L-homocysteine biosynthesis in Corynebacterium lowii

Class: Amino-acid biosynthesis. Proteins placed by automatic annotation (unreviewed entries).

Sub-pathway: L-homocysteine from S-adenosyl-L-homocysteine
Step 1 of 1: adenosylhomocysteinase (EC 3.13.2.1). Genes: ahcY (Clow_00604, A0A0Q0U663)
  S-adenosyl-L-homocysteine + H2O = L-homocysteine + adenosine [RHEA:21708]
